(R)-mevalonate biosynthesis in Gymnopus androsaceus JB14

Class: Metabolic intermediate biosynthesis. Proteins placed by automatic annotation (unreviewed entries).

Sub-pathway: (R)-mevalonate from acetyl-CoA
Step 3 of 3: hydroxymethylglutaryl-CoA reductase (NADPH) (EC 1.1.1.34). Genes: BT96DRAFT_1006376 (A0A6A4GLE8), BT96DRAFT_1005477 (A0A6A4GPA0)
  (R)-mevalonate + 2 NADP(+) + CoA = (3S)-3-hydroxy-3-methylglutaryl-CoA + 2 NADPH + 2 H(+) [RHEA:15989]
